One subsystem of AGORA2 Bifidobacterium dentium Bd1, a genome-scale metabolic model of Bifidobacterium dentium Bd1, version 2.01: 10 reactions and 24 genes.

reaction | equation | compartment | EC | gene rule | PMID
2-dehydro-3-deoxy-6-phosphogalactonate aldolase | 2-Dehydro-3-deoxy-D-galactonate 6-phosphate <=> Glyceraldehyde 3-phosphate + Pyruvate | cytosol | 4.1.2.21 | BDP_RS02695 | -
Tagatose-bisphosphate aldolase | D-Tagatose 1,6-biphosphate <=> Dihydroxyacetone phosphate + Glyceraldehyde 3-phosphate | cytosol | 4.1.2.40 | - | -
galactose-6-phosphate isomerase | 6-Phospho-D-galactose <=> D-Tagatose 6-phosphate | cytosol | 5.3.1.26 | BDP_RS09190 or WP_003838765.1 | -
3-Ketolactose galactohydrolase | 3-Ketolactose + H2O <=> 3-Keto-beta-D-galactose + beta D-glucose | cytosol | - | BDP_RS10220 or WP_003838292.1 or BDP_RS08095 or BDP_RS07930 or WP_012902492.1 or BDP_RS01065 or WP_003839253.1 or BDP_RS10550 or WP_003836981.1 or BDP_RS09135 or WP_003839187.1 or BDP_RS04605 or BDP_RS03195 or BDP_RS10095 | -
b-galactosidase | H2O + Lactose => D-Galactose + D-glucose | cytosol | 3.2.1.23 | (BDP_RS09135 or WP_003836981.1 or WP_003839187.1 or BDP_RS03195 or BDP_RS04605 or BDP_RS10095 or BDP_RS07930 or BDP_RS10220 or WP_003838292.1 or BDP_RS08095 or WP_012902492.1 or WP_003839253.1 or BDP_RS01065 or BDP_RS10550) or (WP_003839253.1 or BDP_RS01065 or BDP_RS10550 or BDP_RS07930 or WP_003838292.1 or BDP_RS08095 or BDP_RS10220 or WP_012902492.1 or BDP_RS03195 or BDP_RS04605 or BDP_RS10095 or BDP_RS09135 or WP_003836981.1 or WP_003839187.1) | -
Galactokinase | ATP + D-Galactose => ADP + D-galactopyranose 1-phosphate + H+ | cytosol | 2.7.1.6 | BDP_RS08620 or WP_003838987.1 | -
Galactose-1-Phosphate Uridylyltransferase | D-galactopyranose 1-phosphate + H+ + UTP <=> Diphosphate + UDP-D-galactose(2-) | cytosol | 2.7.7.10, 2.7.7.64 | BDP_RS08625 or WP_003838986.1 | -
UDPglucose 4-Epimerase | UDPglucose <=> UDP-D-galactose(2-) | cytosol | 5.1.3.2 | BDP_RS02590 | -
UDPglucose-Hexose-1-Phosphate Uridylyltransferase | D-galactopyranose 1-phosphate + UDPglucose <=> D-Glucose 1-phosphate + UDP-D-galactose(2-) | cytosol | 2.7.7.12 | - | -
UTP-Glucose-1-Phosphate Uridylyltransferase | D-Glucose 1-phosphate + H+ + UTP <=> Diphosphate + UDPglucose | cytosol | 2.7.7.9 | BDP_RS05640 or WP_003840126.1 | -

Subsystem: Galactose metabolism